One subsystem of EMBL GEMs Chitinophaga pinensis DSM 2588, a genome-scale metabolic model of Chitinophaga pinensis DSM 2588: 3 reactions and 3 genes.
The model file names no subsystems; reactions are grouped by the subsystem or pathway that their identifiers have in BiGG, VMH, KEGG or MetaCyc, so a group may be only a fragment of its pathway.

1. Mannose 1 phosphate guanylyltransferase, EC 2.7.7.13
   GTP + H+ + D-Mannose 1-phosphate => GDP-D-mannose + Diphosphate  (cytosol)
   Genes: WP_012790757.1

2. L-rhamnose transport via proton symport
   H+ [extracellular space] + L-Rhamnose [extracellular space] => H+ [cytosol] + L-Rhamnose [cytosol]
   Genes: WP_012792527.1

3. D sorbitol dehydrogenase  D fructose producing, EC 1.1.1.15
   NAD+ + D-Sorbitol => D-Fructose + H+ + NADH  (cytosol)
   Genes: WP_012792812.1

Subsystem: Fructose and mannose metabolism